Reproductive meristem phase change

Organism: Jatropha curcas
Source: Plant Reactome R-JCU-9608575; GO: vegetative to reproductive phase transition of meristem (GO:0010228)

Inferred computationally, by protein orthology, from the curated rice pathway; names of forms and residue numbers follow that pathway's proteins.

Part of: Reproductive structure development

Steps (the source gives no order; links and order are inferred where one step's product is used by another):

Reaction 1: Localization of GRF6
Reaction: Homologues of GRF6 [cytosol] → Homologues of GRF6 [nucleoplasm]
Where:
  Homologues of GRF6 = any of JcCB0073371.10, JcCD0062698.10, JcCB0096691.20
Next: step 2

Reaction 2: GRF6:GIF1 complex formation
Reaction: JcCA0150751.10 + Homologues of GRF6 → GRF6:GIF1 complex
Compartment: nucleoplasm
Where:
  GRF6:GIF1 complex = complex of JcCA0150751.10, Homologues of GRF6

Reaction 3: Localization of GAMYB
Reaction: JcCB0101961.10 [cytosol] → JcCB0101961.10 [nucleoplasm]

Reaction 4: Localization of SPL17
Reaction: Homologues of SPL17 [cytosol] → Homologues of SPL17 [nucleoplasm]
Where:
  Homologues of SPL17 = any of JcCA0270011.10, JcCA0028191.10, JcCB0155711.10

Reaction 5: Localization of SPL14
Reaction: Homologues of IPA1 (SPL14) [cytosol] → Homologues of IPA1 (SPL14) [nucleoplasm]
Where:
  Homologues of IPA1 (SPL14) = any of JcCA0270011.10, JcCA0028191.10, JcCB0155711.10

Reaction 6: Conversion of inactive cytokinin to active cytokinin
Reaction: H2O + 9-ribosyl-trans-zeatin 5'-phosphate [cytosol] → trans-zeatin [cytosol] + D-ribose 5-phosphate [cytosol]
Enzyme or catalyst: Homologues of LOG [cytosol], hydrolase activity, hydrolyzing N-glycosyl compounds (EC 3.2.2)
Where:
  D-ribose 5-phosphate = D-ribofuranose 5-phosphate(2-)
  Homologues of LOG = any of JcCB0235321.10, JcCA0118761.10, JcCB0286581.10

Reaction 7: Localization of AFB2
Reaction: Homologues of AFB2 [cytosol] → Homologues of TIR1 [nucleoplasm]
Where:
  Homologues of AFB2 = any of JcCA0070561.10, JcCA0074811.10
  Homologues of TIR1 = any of JcCA0070561.10, JcCA0074811.10

Reaction 8: Localization of TIR1
Reaction: Homologues of AFB2 [cytosol] → Homologues of TIR1 [nucleoplasm]

Genes (13): JcCA0028191.10, JcCA0070561.10, JcCA0074811.10, JcCA0118761.10, JcCA0150751.10, JcCA0270011.10, JcCB0073371.10, JcCB0096691.20, JcCB0101961.10, JcCB0155711.10, JcCB0235321.10, JcCB0286581.10, JcCD0062698.10